MapMan bin: Protein modification > phosphorylation > CK protein kinase superfamily
Species: Gossypium hirsutum
Database: MapMan bin assignment (PLAZA 5.0)
Identifier: 18.4.4
Parent bin: Protein modification > phosphorylation
Child terms with annotated genes: Protein modification > phosphorylation > CK protein kinase superfamily > protein kinase (CKL) (32); Protein modification > phosphorylation > CK protein kinase superfamily > protein kinase (MLK) (28)

Protein modification > phosphorylation > CK protein kinase superfamily > protein kinase (CKL) (32):
Gohir.A02G039800 Gohir.A05G031000 Gohir.A05G136200 Gohir.A06G065100 Gohir.A07G004500 Gohir.A07G012800 Gohir.A07G150000 Gohir.A07G213900 Gohir.A08G191400 Gohir.A08G217500 Gohir.A08G250000 Gohir.A09G229300 Gohir.A10G110200 Gohir.A11G131800 Gohir.A11G247200 Gohir.A13G192900 Gohir.D02G046000 Gohir.D05G032400 Gohir.D05G138200 Gohir.D06G063700 Gohir.D07G007700 Gohir.D07G012600 Gohir.D07G156301 Gohir.D07G220400 Gohir.D08G209300
Gohir.D08G234500 Gohir.D08G271600 Gohir.D09G230300 Gohir.D10G155700 Gohir.D11G137700 Gohir.D11G257400 Gohir.D13G198200

Protein modification > phosphorylation > CK protein kinase superfamily > protein kinase (MLK) (28):
- Gohir.A05G022500
- Gohir.A05G045800
- Gohir.A05G128900
- Gohir.A07G022249
- Gohir.A08G012200
- Gohir.A08G012300
- Gohir.A08G240800
- Gohir.A10G066300
- Gohir.A11G259400
- Gohir.A11G296600
- Gohir.A11G302766
- Gohir.A13G106600
- Gohir.A13G171900
- Gohir.A13G186700
- Gohir.D05G024000
- Gohir.D05G047500
- Gohir.D05G133400
- Gohir.D07G025200
- Gohir.D08G022800
- Gohir.D08G022900
- Gohir.D08G261500
- Gohir.D10G059100
- Gohir.D10G067600
- Gohir.D11G269600
- Gohir.D11G310300
- Gohir.D13G109900
- Gohir.D13G177700
- Gohir.D13G193500
